Organism: Fischerella NIES-3754, genome GCF_001548455.1 (Cyanobacteriota); 13 of 18 orthologous groups of one pathway present.

- Glk, Glucokinase (COG0837; EC 2.7.1.2): FIS3754_RS23020 (WP_062250110.1, 341 aa)
- Pgi, Glucose-6-phosphate isomerase (COG0166; EC 5.3.1.9): FIS3754_RS00385 (WP_071846705.1, 529 aa)
- OxdD, Oxalate decarboxylase/archaeal phosphoglucose isomerase (COG2140; EC 5.3.1.9): FIS3754_RS05605 (WP_231936404.1, 249 aa)
- PfkA, 6-phosphofructokinase, ATP- or PPi-dependent (COG0205; EC 2.7.1.11;EC 2.7.1.90): FIS3754_RS00470 (WP_062242753.1, 371 aa), FIS3754_RS15215 (WP_062247819.1, 359 aa)
- RbsK, 6-phosphofructokinase, ribokinase family (COG0524; EC 2.7.1.11): FIS3754_RS11475 (WP_062246888.1, 291 aa), FIS3754_RS12930 (WP_062250600.1, 308 aa), FIS3754_RS19355 (WP_062249028.1, 322 aa)
- Fba, Fructose bisphosphate aldolase, class II (COG0191; EC 4.1.2.13): FIS3754_RS18450 (WP_009756664.1, 359 aa)
- FbaB, Fructose bisphosphate aldolase, class IA (COG1830; EC 4.1.2.13): FIS3754_RS14265 (WP_062247516.1, 360 aa)
- TpiA, Triosephosphate isomerase (COG0149; EC 5.3.1.1): FIS3754_RS09585 (WP_026086521.1, 241 aa)
- GapA, Glyceraldehyde-3-phosphate dehydrogenase (COG0057; EC 1.2.1.12): FIS3754_RS09425 (WP_062246269.1, 348 aa), FIS3754_RS17280 (WP_009459769.1, 337 aa)
- Pgk, 3-phosphoglycerate kinase (COG0126; EC 2.7.2.3): FIS3754_RS13370 (WP_062247273.1, 400 aa)
- GpmI, Phosphoglycerate mutase, BPG-independent (COG0696; EC 5.4.2.12): FIS3754_RS21395 (WP_062249647.1, 532 aa)
- Eno, Enolase (COG0148; EC 4.2.1.11): FIS3754_RS09435 (WP_062246273.1, 426 aa)
- PykF, Pyruvate kinase (COG0469; EC 2.7.1.40): FIS3754_RS16055 (WP_009756846.1, 589 aa)
Not found in this genome: Hxk (COG5026), Pfk2 (COG4809), Fba1 (COG3588), GpmA (COG0588), ApgM (COG3635)

Pathway or system: Glycolysis.
